L-valine degradation in Cottoperca gobio

Class: Amino-acid degradation. Proteins placed by automatic annotation (unreviewed entries).

Member: 3-hydroxyisobutyrate dehydrogenase (EC 1.1.1.31). Genes: hibadha (A0A6J2QQ95), hibadhb (A0A6J2R920)
  3-hydroxy-2-methylpropanoate + NAD(+) = 2-methyl-3-oxopropanoate + NADH + H(+) [RHEA:17681]
Member: 3-hydroxyisobutyryl-CoA hydrolase (EC 3.1.2.4). Genes: hibch (A0A6J2S0S7)
  3-hydroxy-2-methylpropanoyl-CoA + H2O = 3-hydroxy-2-methylpropanoate + CoA + H(+) [RHEA:20888]
